MapMan bin: RNA homeostasis > RNA transport > RNA nuclear export > nuclear side machinery > TREX/THO ribonucleoparticle (RNP) trafficking complex > nuclear RNA helicase *(UAP56)
Species: Solanum tuberosum
Database: MapMan bin assignment (Mercator4 v7, UniTato)
Identifier: 16.8.1.1.2.3
Parent bin: RNA homeostasis > RNA transport > RNA nuclear export > nuclear side machinery > TREX/THO ribonucleoparticle (RNP) trafficking complex

Genes assigned to this bin (3):
- Soltu.DM.06G006910
- Soltu.DM.06G019290
- Soltu.DM.08G011610
